Hexose metabolism in Halomonas caseinilytica

Class: Carbohydrate metabolism. Proteins placed by automatic annotation (unreviewed entries).

Member: aldose 1-epimerase (EC 5.1.3.3). Genes: SAMN05192556_101805 (A0A1M6PQ10)
  alpha-D-glucose = beta-D-glucose [RHEA:10264]
